Oxidative Phosphorylation in Chryseobacterium scophthalmum DSM 16779
Subsystem of EMBL GEMs Chryseobacterium scophthalmum DSM 16779, a genome-scale metabolic model of Chryseobacterium scophthalmum DSM 16779. It holds 16 reactions and 17 genes.
The model file names no subsystems; reactions are grouped by the subsystem or pathway that their identifiers have in BiGG, VMH, KEGG or MetaCyc, so a group may be only a fragment of its pathway.

1. Calcium transport via ABC system (CA2abc), EC 3.6.3.8
   ATP [cytosol] + H2O [cytosol] + Calcium [extracellular space] => ADP [cytosol] + Calcium [cytosol] + H+ [cytosol] + Phosphate [cytosol]

2. Glycerol-3-phosphate dehydrogenase (ubiquinone-8) (G3PD5)
   Glycerol 3-phosphate + Ubiquinone-8 => Dihydroxyacetone phosphate + Ubiquinol-8  (cytosol)
   Genes: WP_074229353.1

3. Glycerol-3-phosphate dehydrogenase (menaquinone-8) (G3PD6)
   Glycerol 3-phosphate + Menaquinone 8 => Dihydroxyacetone phosphate + Menaquinol 8  (cytosol)
   Genes: WP_074229353.1

4. Glycerol-3-phosphate dehydrogenase (demethylmenaquinone-8) (G3PD7), EC 1.1.99.5
   2-Demethylmenaquinone 8 + Glycerol 3-phosphate => 2-Demethylmenaquinol 8 + Dihydroxyacetone phosphate  (cytosol)
   Genes: WP_074229353.1

5. Glucose dehydrogenase (ubiquinone-8 as acceptor) (periplasm) (GLCDpp)
   Ubiquinone-8 [cytosol] + D-Glucose [periplasm] + H2O [periplasm] => Ubiquinol-8 [cytosol] + D-Gluconate [periplasm] + H+ [periplasm]
   Genes: WP_074230435.1

6. L-Lactate dehydrogenase (ubiquinone) (L_LACD2), EC 1.1.2.3
   L-Lactate + Ubiquinone-8 => Pyruvate + Ubiquinol-8  (cytosol)
   Genes: WP_074228111.1

7. Pyruvate oxidase (POX)
   H2O + Pyruvate + Ubiquinone-8 => Acetate + CO2 + Ubiquinol-8  (cytosol)
   Genes: WP_074228296.1

8. L-Lactate dehydrogenase (menaquinone) (L_LACD3), EC 1.1.2.3
   L-Lactate + Menaquinone 8 => Menaquinol 8 + Pyruvate  (cytosol)
   Genes: WP_074228111.1

9. NADH dehydrogenase (menaquinone-8 & 0 protons) (NADH10)
   H+ + Menaquinone 8 + NADH => Menaquinol 8 + NAD+  (cytosol)
   Genes: WP_074228125.1 or WP_074231733.1

10. NADH dehydrogenase (ubiquinone-8 ) (NADH5)
   H+ + NADH + Ubiquinone-8 => NAD+ + Ubiquinol-8  (cytosol)
   Genes: WP_074231733.1

11. NADH dehydrogenase (demethylmenaquinone-8 & 0 protons) (NADH9)
   2-Demethylmenaquinone 8 + H+ + NADH => 2-Demethylmenaquinol 8 + NAD+  (cytosol)
   Genes: WP_074231733.1

12. NADPH Quinone Reductase (Ubiquinone-8) (NADPHQR2)
   H+ + NADPH + Ubiquinone-8 => NADP+ + Ubiquinol-8  (cytosol)
   Genes: WP_074228808.1 or WP_074231853.1

13. NADPH Quinone Reductase (Menaquinone-8) (NADPHQR3)
   H+ + Menaquinone 8 + NADPH => Menaquinol 8 + NADP+  (cytosol)
   Genes: WP_074228125.1 or WP_074231853.1

14. NADPH Quinone Reductase (2-Demethylmenaquinone-8) (NADPHQR4)
   2-Demethylmenaquinone 8 + H+ + NADPH => 2-Demethylmenaquinol 8 + NADP+  (cytosol)
   Genes: WP_074231853.1

15. QRr
   H+ + NADPH + Ubiquinone => NADP+ + Ubiquinol  (cytosol)
   Genes: WP_074228273.1

16. Thioredoxin reductase (NADPH) (TRDR), EC 1.8.1.9
   H+ + NADPH + Oxidized thioredoxin => NADP+ + Reduced thioredoxin  (cytosol)
   Genes: WP_034741451.1 or WP_034976039.1 or WP_072952612.1 or WP_074228244.1 or WP_074229520.1 or WP_074229840.1 or WP_074232341.1 or (WP_034682284.1 and WP_074228244.1) or (WP_074228244.1 and WP_074232341.1)

Genes: WP_074229353.1, WP_074230435.1, WP_074228111.1, WP_074228125.1, WP_074231733.1, WP_074228808.1, WP_074231853.1, WP_074228296.1, WP_074228273.1, WP_034741451.1, WP_034976039.1, WP_072952612.1, WP_074228244.1, WP_074229520.1, WP_074229840.1, WP_074232341.1, WP_034682284.1